# Homologous recombination - Bifidobacterium adolescentis ATCC 15703
KEGG pathway bad03440
Organism: Bifidobacterium adolescentis ATCC 15703 (Prokaryotes > Bacteria > Actinomycetota > Bifidobacterium)
The steps and any description are KEGG's general ones. This genome's genes are matched to them by orthology.
Class: Genetic Information Processing > Replication and repair

## Genes
* ssb (BAD_1482): single-stranded DNA-binding protein (SSB) (Helix-destabilizing protein) [K03111]
* BAD_0457: hypothetical protein [K03111]
* recF (BAD_0003): recombination protein RecF [K03629]
* recO (BAD_1155): DNA repair protein recO [K03584]
* recR (BAD_0138): recombination protein recR [K06187]
* recA (BAD_1024): protein recA (Recombinase A) [K03553]
* ruvA (BAD_0804): holliday junction ATP-dependent DNA helicase ruvA [K03550]
* ruvB (BAD_0805): holliday junction ATP-dependent DNA helicase ruvB [K03551; EC 5.6.2.4]
* ruvC (BAD_0803): crossover junction endodeoxyribonuclease ruvC [K01159; EC 3.1.21.10]
* recG (BAD_0204): ATP-dependent DNA helicase [K03655; EC 5.6.2.4]
* BAD_0181: hypothetical protein [K03655; EC 5.6.2.4]
* dnaE1 (BAD_1130): DNA polymerase III alpha subunit [K02337; EC 2.7.7.7]
* dnaN (BAD_0002): DNA polymerase III, b subunit DnaN [K02338; EC 2.7.7.7]
* dnaX (BAD_0137): DNA polymerase III subunit gamma_tau [K02343; EC 2.7.7.7]
* BAD_0861: hypothetical protein [K02340; EC 2.7.7.7]
* BAD_0163: possible DNA polymerase III delta prime subunit [K02341; EC 2.7.7.7]
* dnaQ1 (BAD_0985): putative DNA polymerase III epsilon subunit [K02342; EC 2.7.7.7]
* priA (BAD_0542): probable primosomal protein N' [K04066; EC 5.6.2.4]
